Organism: Vigna radiata

Inferred computationally, by protein orthology, from the curated rice pathway; names of forms and residue numbers follow that pathway's proteins.

Steps (the source gives no order):

Step 1: RBOH generate superoxide from oxygen in plastid
Reaction: NADPH [plastid stroma] + 2 O2 [plastid] → H+ [plastid stroma] + NADP+ [plastid stroma] + 2 O2.- [chloroplast]
Enzyme or catalyst: RBOH / NADPH oxidase [chloroplast thylakoid membrane], superoxide-generating NAD(P)H oxidase activity (EC 1.6.3)
Where:
  O2.- = superoxide
  RBOH / NADPH oxidase = any of RBOHE, RBOHF
Leads on, in another pathway, to: Superoxide dismutase plastid

Step 2: RBOHs generate superoxide from oxygen during respiration in the mitochondria
Reaction: NADPH + 2 O2 → H+ + NADP+ + 2 O2.-
Takes place in: mitochondrial matrix
Enzyme or catalyst: RBOH / NADPH oxidases [mitochondrion], superoxide-generating NAD(P)H oxidase activity (EC 1.6.3)
Where:
  RBOH / NADPH oxidases = any of Homologues of RBOHA, LOC106760800
  Homologues of RBOHA = any of LOC106777710, Vradi07g30930
Leads on, in another pathway, to: Superoxide dismutase mt

Step 3: RBOHs generate superoxide from oxygen in plasma membrane
Reaction: O2 + NADPH → NADP+ + H+ + O2.-
Takes place in: cytosol
Enzyme or catalyst: Homologues of RBOHH [plasma membrane], superoxide-generating NAD(P)H oxidase activity (EC 1.6.3)
Where:
  Homologues of RBOHH = any of LOC106775899, LOC106772356
Leads on, in another pathway, to: Superoxide dismutase cytosol

Step 4: Phosphorylation of RBOHH
Reaction: ATP [cytosol] + Homologues of RBOHH [plasma membrane] → ADP [cytosol] + Homologues of phospho-RBOHH [plasma membrane]
Enzyme or catalyst: CPK 5/13 [cytosol], obsolete calcium-dependent protein kinase activity
Where:
  Homologues of phospho-RBOHH = any of phospho-Vradi10g04750 (LOC106775899), phospho-Vradi08g12380 (LOC106772356)
  phospho-Vradi10g04750 (LOC106775899): with phosphorylated residue
  phospho-Vradi08g12380 (LOC106772356): with phosphorylated residue
  CPK 5/13 = any of CPK13, CPK5

Participating genes (5): LOC106760800, LOC106772356, LOC106775899, LOC106777710, Vradi07g30930
Oryza sativa Japonica Group genes: CPK13, CPK5, RBOHE, RBOHF

Pathway: Generation of superoxide radicals
Plant Reactome R-VRA-9607185

Part of: Reactive oxygen species (ROS) homeostasis